# Solute transport > carrier-mediated transport > MFS superfamily > SUT/SUC sugar transporter

Organism: Arabidopsis thaliana
Source: MapMan bin assignment (Mercator4 X4, Ensembl Plants 39)

Genes assigned to this bin (7):
SUC1 SUC2 SUC5 SUC6 SUC7 SUC8 SUC9

Identifier: 24.2.2.4
Parent bin: Solute transport > carrier-mediated transport > MFS superfamily
